# Sulfur metabolism - Clarias gariepinus (North African catfish)
KEGG pathway cgar00920
Organism: Clarias gariepinus (North African catfish) (Eukaryotes > Animals > Fishes > Siluriformes)
The steps and any description are KEGG's general ones. This genome's genes are matched to them by orthology.
Class: Metabolism > Energy metabolism

Reactions
Sulfate <=> Adenylyl sulfate. ATP + Sulfate <=> Diphosphate + Adenylyl sulfate (R00529, EC 2.7.7.4). Catalysed by 3'-phosphoadenosine 5'-phosphosulfate synthase: papss1 (128528507), papss2b (128541299).
Adenylyl sulfate => 3'-Phosphoadenylyl sulfate. ATP + Adenylyl sulfate <=> ADP + 3'-Phosphoadenylyl sulfate (R00509, EC 2.7.1.25). Catalysed by 3'-phosphoadenosine 5'-phosphosulfate synthase: papss1, papss2b.
3'-Phosphoadenylyl sulfate => Adenylyl sulfate. 3'-Phosphoadenylyl sulfate + H2O <=> Adenylyl sulfate + Orthophosphate (R00508, EC 3.1.3.7). Catalysed by 3'(2'), 5'-bisphosphate nucleotidase: bpnt1 (128514620); Golgi-resident PAP phosphatase: bpnt2 (128513332).
Sulfite => Sulfate. Sulfite + Oxygen + H2O <=> Sulfate + Hydrogen peroxide (R00533, EC 1.8.3.1). Catalysed by sulfite oxidase: suox (128511137).
Hydrogen sulfide => S-Sulfanylglutathione. Hydrogen sulfide + Glutathione + Quinone <=> S-Sulfanylglutathione + Hydroquinone (R11929, EC 1.8.5.8). Catalysed by eukaryotic sulfide quinone oxidoreductase: sqor (128505892).
S-Sulfanylglutathione => Sulfite. S-Sulfanylglutathione + Oxygen + H2O <=> Glutathione + Sulfite (R08678, EC 1.13.11.18). Catalysed by sulfur dioxygenase: ethe1 (128516934), 128516966.
Methanethiol => Hydrogen sulfide. Methanethiol + Oxygen + H2O <=> Hydrogen sulfide + Formaldehyde + Hydrogen peroxide (R01851, EC 1.8.3.4). Catalysed by methanethiol oxidase: selenbp1 (128520566).
Thiosulfate => Sulfite. Thiosulfate + Cyanide ion <=> Sulfite + Thiocyanate (R01931, EC 2.8.1.1). Catalysed by thiosulfate/3-mercaptopyruvate sulfurtransferase: mpst (128515990), 128526277.
